Organism: Brevibacillus brevis NBRC 100599, genome GCF_000010165.1 (Bacilli); 12 of 12 orthologous groups of one pathway present.

- MetL1, Aspartate kinase (COG0527; EC 2.7.2.4): BBR47_RS08740 (WP_012685402.1, 413 aa), BBR47_RS17175 (WP_015891700.1, 408 aa), BBR47_RS24200 (WP_015893077.1, 467 aa)
  L-aspartate + ATP = 4-phospho-L-aspartate + ADP
- Asd, Aspartate-semialdehyde dehydrogenase (COG0136; EC 1.2.1.11): BBR47_RS17180 (WP_015891701.1, 346 aa)
  L-aspartate 4-semialdehyde + phosphate + NADP(+) = 4-phospho-L-aspartate + NADPH + H(+)
- DapA, 4-hydroxy-tetrahydrodipicolinate synthase (COG0329; EC 4.3.3.7): BBR47_RS17170 (WP_015891699.1, 288 aa), BBR47_RS22850 (WP_015892801.1, 294 aa)
  L-aspartate 4-semialdehyde + pyruvate = (2S,4S)-4-hydroxy-2,3,4,5-tetrahydrodipicolinate + H2O + H(+)
- DapB, 4-hydroxy-tetrahydrodipicolinate reductase (COG0289; EC 1.17.1.8): BBR47_RS12095 (WP_012686060.1, 689 aa), BBR47_RS12750 (WP_012686179.1, 250 aa)
  (1) (S)-2,3,4,5-tetrahydrodipicolinate + NAD(+) + H2O = (2S,4S)-4-hydroxy-2,3,4,5-tetrahydrodipicolinate + NADH + H(+). (2) (S)-2,3,4,5-tetrahydrodipicolinate + NADP(+) + H2O = (2S,4S)-4-hydroxy-2,3,4,5-tetrahydrodipicolinate + NADPH + H(+)
- DapD, Tetrahydrodipicolinate N-succinyltransferase (COG2171; EC 2.3.1.117): BBR47_RS19560 (WP_007723196.1, 236 aa)
  (S)-2,3,4,5-tetrahydrodipicolinate + succinyl-CoA + H2O = (S)-2-succinylamino-6-oxoheptanedioate + CoA
- AbgB, N-acetyldiaminopimelate deacetylase (COG1473; EC 3.5.1.47): BBR47_RS02090 (WP_012684108.1, 379 aa), BBR47_RS04470 (WP_012684564.1, 419 aa), BBR47_RS04475 (WP_041749246.1, 467 aa), BBR47_RS04535 (WP_012684575.1, 377 aa), BBR47_RS07020 (WP_012685059.1, 395 aa), BBR47_RS08940 (WP_012685443.1, 394 aa), BBR47_RS11055 (WP_012685854.1, 391 aa), BBR47_RS19550 (WP_015892165.1, 377 aa), BBR47_RS21995 (WP_015892625.1, 397 aa), BBR47_RS24300 (WP_041749625.1, 380 aa)
  N-acetyl-(2S,6S)-2,6-diaminopimelate + H2O = (2S,6S)-2,6-diaminopimelate + acetate
- DapF, Diaminopimelate epimerase (COG0253; EC 5.1.1.7): BBR47_RS14315 (WP_015891117.1, 285 aa), BBR47_RS14525 (WP_015891160.1, 280 aa), BBR47_RS20675 (WP_015892364.1, 286 aa)
  (2S,6S)-2,6-diaminopimelate = meso-2,6-diaminopimelate
- LysA, Diaminopimelate decarboxylase (COG0019; EC 4.1.1.20): BBR47_RS12280 (WP_012686093.1, 440 aa), BBR47_RS21305 (WP_015892488.1, 423 aa)
  meso-2,6-diaminopimelate + H(+) = L-lysine + CO2
- ARO8, 2-aminoadipate aminotransferase (COG1167; EC 2.6.1.39): BBR47_RS02460 (WP_012684183.1, 461 aa), BBR47_RS03480 (WP_012684360.1, 486 aa), BBR47_RS03880 (WP_081437215.1, 502 aa), BBR47_RS04585 (WP_012684586.1, 473 aa), BBR47_RS06080 (WP_012684870.1, 480 aa), BBR47_RS07445 (WP_012685144.1, 484 aa), BBR47_RS08215 (WP_012685303.1, 469 aa), BBR47_RS08460 (WP_012685349.1, 480 aa), BBR47_RS14435 (WP_015891141.1, 496 aa), BBR47_RS21000 (WP_015892428.1, 402 aa), BBR47_RS21750 (WP_155801104.1, 475 aa), BBR47_RS22025 (WP_026134243.1, 479 aa), BBR47_RS22050 (WP_015892636.1, 473 aa), BBR47_RS22225 (WP_015892670.1, 449 aa), BBR47_RS24220 (WP_015893081.1, 478 aa), BBR47_RS24550 (WP_015893142.1, 482 aa), BBR47_RS25170 (WP_015893263.1, 479 aa), BBR47_RS25215 (WP_015893272.1, 473 aa), BBR47_RS25850 (WP_041749658.1, 487 aa)
  L-2-aminoadipate + 2-oxoglutarate = 2-oxoadipate + L-glutamate
- LysX, LysW-2-aminoadipate ligase (COG0189; EC 6.3.2.43): BBR47_RS23895 (WP_015893016.1, 301 aa)
  [amino-group carrier protein]-C-terminal-L-glutamate + L-2-aminoadipate + ATP = [amino-group carrier protein]-C-terminal-N-(1,4-dicarboxybutan-1-yl)-L-glutamine + ADP + phosphate + H(+)
- Lys2b, 2-aminoadipate reductase (COG3320; EC 1.2.1.31): BBR47_RS14950 (WP_015891246.1, 5085 aa)
  (1) (S)-2-amino-6-oxohexanoate + NADP(+) + H2O = L-2-aminoadipate + NADPH + 2 H(+). (2) (S)-2-amino-6-oxohexanoate + NAD(+) + H2O = L-2-aminoadipate + NADH + 2 H(+)
- Saccharopine reductase, EC 1.5.1.10 (COG1748): BBR47_RS18885 (WP_015892030.1, 365 aa), BBR47_RS22530 (WP_015892735.1, 387 aa)

Pathway or system: Lysine biosynthesis.
